Organism: Aeromicrobium erythreum. Proteins placed by automatic annotation (unreviewed entries).

Member: pyridoxal 5'-phosphate synthase (glutamine hydrolyzing) (EC 4.3.3.6). Genes: pdxS (AERYTH_09895, A0A0U4AXB4)
  aldehydo-D-ribose 5-phosphate + D-glyceraldehyde 3-phosphate + L-glutamine = pyridoxal 5'-phosphate + L-glutamate + phosphate + 3 H2O + H(+) [RHEA:31507]
Member: pyridoxal 5'-phosphate synthase (glutamine hydrolyzing) (EC 4.3.3.6); glutaminase (EC 3.5.1.2). Genes: pdxT (AERYTH_09890, A0A0U4C221)
  aldehydo-D-ribose 5-phosphate + D-glyceraldehyde 3-phosphate + L-glutamine = pyridoxal 5'-phosphate + L-glutamate + phosphate + 3 H2O + H(+) [RHEA:31507]
  L-glutamine + H2O = L-glutamate + NH4(+) [RHEA:15889]

Pathway: pyridoxal 5'-phosphate biosynthesis (cofactor biosynthesis) in Aeromicrobium erythreum.
